Pathway: Nitrogen metabolism - Terrabacter sp. C0L_2
KEGG pathway ted00910
Organism: Terrabacter sp. C0L_2 (Prokaryotes > Bacteria > Actinomycetota > Terrabacter)
Projected from a reference pathway through KEGG orthologs, so not all of it need apply to this organism.
Class: Metabolism > Energy metabolism

The biological process of the nitrogen cycle is a complex interplay among different microorganisms catalyzing different reactions, where nitrogen is found in various oxidation states ranging from +5 in nitrate to -3 in ammonia. The core nitrogen cycle involves four reduction pathways and two oxidation pathways. Nitrogen fixation is the process of reducing atmospheric molecular nitrogen to ammonia, a biologically useful reduced form incorporated into amino acids and other vital compounds. The ability of fixing atmospheric nitrogen by the nitrogenase enzyme complex is present in restricted prokaryotes (diazotrophs). The other reduction pathways are assimilatory nitrate reduction and dissimilatory nitrate reduction both for conversion to ammonia, and denitrification. Denitrification is a respiration in which nitrate or nitrite is reduced as a terminal electron acceptor under low oxygen or anoxic conditions, producing gaseous nitrogen compounds (N2, NO and N2O) to the atmosphere. The two oxidation pathways are nitrification and anaerobic ammonium oxidation (anammox). Nitrification is the oxidation of ammonia (NH3) with oxygen into nitrite followed by the oxidation of nitrite into nitrate. The first step is performed by ammonia-oxidizing microorganisms (e.g., Nitrosomonas and Nitrosococcus) and the second step by nitrite-oxidizing microorganisms (e.g., Nitrobacter). Anammox is a biochemical process of oxidizing ammonium (NH4+) into dinitrogen gas (N2) using nitrite as an electron acceptor. It occurs in the anammoxosome, a membrane bound compartment inside the cytoplasm, of anammox bacteria (e.g., Planctomycetes).

## Dissimilatory nitrate reduction, nitrate => ammonia (module M00530, complete in this genome)
1) Nitrate => Nitrite. Nitrite + Acceptor + H2O <=> Nitrate + Reduced acceptor (R00798, EC 1.7.99.-). Catalysed by assimilatory nitrate reductase electron transfer subunit: U5C87_10100; nitrate reductase / nitrite oxidoreductase, alpha subunit: U5C87_16975; nitrate reductase / nitrite oxidoreductase, beta subunit: narH (U5C87_16980); assimilatory nitrate reductase catalytic subunit: U5C87_10105; nitrate reductase gamma subunit: narI (U5C87_16990). Alternatively: Nitrate + Hydroquinone <=> Nitrite + Quinone + H2O (R09497, EC 1.7.5.1). Catalysed by nitrate reductase / nitrite oxidoreductase, alpha subunit: U5C87_16975; nitrate reductase / nitrite oxidoreductase, beta subunit: narH; nitrate reductase gamma subunit: narI.
2) Nitrite => Ammonia. Ammonia + 3 NAD+ + 2 H2O <=> Nitrite + 3 NADH + 3 H+ (R00787, EC 1.7.1.15). Catalysed by nitrite reductase (NADH) large subunit: nirB (U5C87_10095); nitrite reductase (NADH) small subunit: nirD (U5C87_10090).

## Denitrification, nitrate => nitrogen (module M00529, partly present)
1) Nitrate <=> Nitrite. Reaction R00798 (U5C87_10100, U5C87_16975, narH, U5C87_10105, narI), as in step 1 of module M00530.
2) Nitrite => Nitric oxide. Nitric oxide + H2O + Ferricytochrome c <=> Nitrite + Ferrocytochrome c + H+ (R00783, EC 1.7.2.1). Catalysed by nitrite reductase (NO-forming): U5C87_22370. Alternatively: Nitric oxide + H2O + Oxidized azurin <=> Nitrite + Reduced azurin + H+ (R00785, EC 1.7.2.1). Catalysed by nitrite reductase (NO-forming): U5C87_22370.
3) Nitric oxide => Nitrous oxide. Reaction R00294. No gene is listed for this step.
4) Nitrous oxide => Nitrogen. Reaction R02804. No gene is listed for this step.

## Further reactions
  Carbamoyl phosphate => Carbamate. ATP + Carbamate <=> ADP + Carbamoyl phosphate (R01395, EC 2.7.2.2). Catalysed by carbamate kinase: arcC (U5C87_10650).
  Ammonia => L-Glutamine. ATP + L-Glutamate + Ammonia <=> ADP + Orthophosphate + L-Glutamine (R00253, EC 6.3.1.2). Catalysed by glutamine synthetase: glnA (U5C87_16825), U5C87_16855, U5C87_19445.
  L-Glutamate <=> Ammonia. L-Glutamate + NAD+ + H2O <=> 2-Oxoglutarate + Ammonia + NADH + H+ (R00243, EC 1.4.1.2). Catalysed by glutamate dehydrogenase: U5C87_20105.
  L-Glutamate <=> Ammonia. L-Glutamate + NADP+ + H2O <=> 2-Oxoglutarate + Ammonia + NADPH + H+ (R00248, EC 1.4.1.13). Catalysed by glutamate synthase (NADPH) large chain: gltB (U5C87_13725); glutamate synthase (NADPH) small chain: U5C87_13730.
  L-Glutamine => L-Glutamate. 2 L-Glutamate + NADP+ <=> L-Glutamine + 2-Oxoglutarate + NADPH + H+ (R00114, EC 1.4.1.13). Catalysed by glutamate synthase (NADPH) large chain: gltB; glutamate synthase (NADPH) small chain: U5C87_13730.
  CO2 => HCO3-. HCO3- + H+ <=> CO2 + H2O (R10092, EC 4.2.1.1). Catalysed by carbonic anhydrase: U5C87_21095.
  2-Nitropropane => Nitrite. Ethylnitronate + Oxygen + Reduced FMN <=> Acetaldehyde + Nitrite + FMN + H2O (R00025, EC 1.13.12.16). Catalysed by nitronate monooxygenase: U5C87_21170.

## Other genes on the map
  U5C87_10110: nitrate/nitrite transporter [K02575]
  U5C87_16995: MFS transporter [K02575]

## Modules complete in this genome
  Dissimilatory nitrate reduction, nitrate => ammonia (M00530)
